Prubens (Penicillium-GEMs): palmitate biosynthesis I (animals and fungi)
Organism: Penicillium rubens
6 reactions and 1 gene.
The model file names no subsystems; reactions are grouped by the subsystem or pathway that their identifiers have in BiGG, VMH, KEGG or MetaCyc, so a group may be only a fragment of its pathway.

reaction | equation | compartment | EC | gene rule | PMID
no name ENZRXN-15299 | H+ + an octanoyl-[acp] + malonyl-CoA => a 3-oxo-decanoyl-[acp] + CoA + CO2 | CCO-CYTOSOL | - | N7525_000073 | -
no name ENZRXN-15297 | a butyryl-[acp] + H+ + malonyl-CoA => a 3-oxo-hexanoyl-[acp] + CO2 + CoA | CCO-CYTOSOL | - | N7525_000073 | -
no name ENZRXN-21695 | a dodecanoyl-[acp] + H+ + malonyl-CoA => CoA + CO2 + a 3-oxo-myristoyl-[acp] | CCO-CYTOSOL | - | N7525_000073 | -
no name ENZRXN-15300 | H+ + a decanoyl-[acp] + malonyl-CoA => CO2 + a 3-oxo-dodecanoyl-[acp] + CoA | CCO-CYTOSOL | - | N7525_000073 | -
no name ENZRXN-21692 | H+ + malonyl-CoA + a hexanoyl-[acyl-carrier-protein] => CoA + a 3-oxo-octanoyl-[acp] + CO2 | CCO-CYTOSOL | - | N7525_000073 | -
no name ENZRXN-15302 | a myristoyl-[acp] + malonyl-CoA + H+ => CoA + a 3-oxo-palmitoyl-[acp] + CO2 | CCO-CYTOSOL | - | N7525_000073 | -